Galactose metabolism in Acetobacter syzygii

Class: Carbohydrate metabolism. Proteins placed by automatic annotation (unreviewed entries).

Member: UDP-glucose 4-epimerase (EC 5.1.3.2). Genes: B9K05_08330 (A0A270BL37)
  UDP-alpha-D-glucose = UDP-alpha-D-galactose [RHEA:22168]
